Organism: Marchantia polymorpha
Source: MapMan bin assignment (MapMan store resource 538)

Genes assigned to this bin (1):
- mapoly0050s0110

MapMan bin: RNA processing > RNA homeostasis > Exosome complex > associated co-factor activities > regulatory cofactor (RIPR)
Identifier: 16.4.2.2.8
Parent bin: RNA processing > RNA homeostasis > Exosome complex > associated co-factor activities
